Glycogen metabolism in Spizellomyces punctatus DAOM BR117

Class: Glycan biosynthesis. Proteins placed by automatic annotation (unreviewed entries).

Other members. Genes: SPPG_05434 (A0A0L0HDY1)
